Glycerophospholipid metabolism in Actinoplanes utahensis NRRL 12052
Subsystem of EMBL GEMs Actinoplanes utahensis NRRL 12052, a genome-scale metabolic model of Actinoplanes utahensis NRRL 12052. It holds 93 reactions and 22 genes.
The model file names no subsystems; reactions are grouped by the subsystem or pathway that their identifiers have in BiGG, VMH, KEGG or MetaCyc, so a group may be only a fragment of its pathway.

reaction | equation | compartment | EC | gene rule | PMID
2AGPEAT141: 2-acyl-glycerophospho-ethanolamine acyltransferase (n-C14:1) | 2-Acyl-sn-glycero-3-phosphoethanolamine (n-C14:1) + ATP + Tetradecenoate (n-C14:1) => AMP + Phosphatidylethanolamine (ditetradec-7-enoyl, n-C14:1) + Diphosphate | cytosol | - | WP_043522628.1 | -
2AGPEAT160: 2-acyl-glycerophospho-ethanolamine acyltransferase (n-C16:0) | 2-Acyl-sn-glycero-3-phosphoethanolamine (n-C16:0) + ATP + Hexadecanoate (n-C16:0) => AMP + Phosphatidylethanolamine (dihexadecanoyl, n-C16:0) + Diphosphate | cytosol | 2.3.1.40 | WP_043522628.1 | -
2AGPEAT180: 2-acyl-glycerophospho-ethanolamine acyltransferase (n-C18:0) | 2-Acyl-sn-glycero-3-phosphoethanolamine (n-C18:0) + ATP + Octadecanoate (n-C18:0) => AMP + Phosphatidylethanolamine (dioctadecanoyl, n-C18:0) + Diphosphate | cytosol | 2.3.1.40 | WP_043522628.1 | -
2AGPGAT120: 2-acyl-glycerophospho-glycerol acyltransferase (n-C12:0) | 2-Acyl-sn-glycero-3-phosphoglycerol (n-C12:0) + ATP + Dodecanoate (n-C12:0) => AMP + Phosphatidylglycerol (didodecanoyl, n-C12:0) + Diphosphate | cytosol | - | WP_043522628.1 | -
2AGPGAT140: 2-acyl-glycerophospho-glycerol acyltransferase (n-C14:0) | 2-Acyl-sn-glycero-3-phosphoglycerol (n-C14:0) + ATP + Tetradecanoate (n-C14:0) => AMP + Phosphatidylglycerol (ditetradecanoyl, n-C14:0) + Diphosphate | cytosol | - | WP_043522628.1 | -
2AGPGAT141: 2-acyl-glycerophospho-glycerol acyltransferase (n-C14:1) | 2-Acyl-sn-glycero-3-phosphoglycerol (n-C14:1) + ATP + Tetradecenoate (n-C14:1) => AMP + Phosphatidylglycerol (ditetradec-7-enoyl, n-C14:1) + Diphosphate | cytosol | - | WP_043522628.1 | -
2AGPGAT160: 2-acyl-glycerophospho-glycerol acyltransferase (n-C16:0) | 2-Acyl-sn-glycero-3-phosphoglycerol (n-C16:0) + ATP + Hexadecanoate (n-C16:0) => AMP + Phosphatidylglycerol (dihexadecanoyl, n-C16:0) + Diphosphate | cytosol | - | WP_043522628.1 | -
2AGPGAT161: 2-acyl-glycerophospho-glycerol acyltransferase (n-C16:1) | 2-Acyl-sn-glycero-3-phosphoglycerol (n-C16:1) + ATP + Hexadecenoate (n-C16:1) => AMP + Phosphatidylglycerol (dihexadec-9-enoyl, n-C16:1) + Diphosphate | cytosol | - | WP_043522628.1 | -
2AGPGAT180: 2-acyl-glycerophospho-glycerol acyltransferase (n-C18:0) | 2-Acyl-sn-glycero-3-phosphoglycerol (n-C18:0) + ATP + Octadecanoate (n-C18:0) => AMP + Phosphatidylglycerol (dioctadecanoyl, n-C18:0) + Diphosphate | cytosol | - | WP_043522628.1 | -
2AGPGAT181: 2-acyl-glycerophospho-glycerol acyltransferase (n-C18:1) | 2-Acyl-sn-glycero-3-phosphoglycerol (n-C18:1) + ATP + Octadecenoate (n-C18:1) => AMP + Phosphatidylglycerol (dioctadec-11-enoyl, n-C18:1) + Diphosphate | cytosol | - | WP_043522628.1 | -
ACPPAT120: Acyl-(acyl carrier protein):phosphate acyltransferase (C12:0) | Dodecanoyl-ACP (n-C12:0ACP) + H+ + Phosphate => Acyl carrier protein + Dodecanoly-phosphate (n-C12:0) | cytosol | - | WP_083999311.1 or (WP_043525078.1 and WP_083999311.1) | -
APG3PAT120: Acyl-phosphate:glycerol-3-phosphate acyltransferase (C12:0) | Dodecanoly-phosphate (n-C12:0) + Glycerol 3-phosphate => 1-dodecanoyl-sn-glycerol 3-phosphate + H+ + Phosphate | cytosol | - | - | -
AGPAT120: 1-tetradecanoyl-sn-glycerol 3-phosphate O-acyltransferase (n-C12:0) | 1-dodecanoyl-sn-glycerol 3-phosphate + Dodecanoyl-ACP (n-C12:0ACP) => Acyl carrier protein + 1,2-didodecanoyl-sn-glycerol 3-phosphate | cytosol | 2.3.1.51 | WP_043524671.1 or WP_043531651.1 | -
DASYN120: CDP-diacylglycerol synthetase (n-C12:0) | CTP + H+ + 1,2-didodecanoyl-sn-glycerol 3-phosphate => CDP-1,2-didodecanoylglycerol + Diphosphate | cytosol | 2.7.7.41 | WP_043532576.1 | -
PSSA120: Phosphatidylserine syntase (n-C12:0) | CDP-1,2-didodecanoylglycerol + L-Serine => CMP + H+ + Phosphatidylserine (didodecanoyl, n-C12:0) | cytosol | 2.7.8.8 | WP_043531268.1 | -
PSD120: Phosphatidylserine decarboxylase (n-C12:0) | H+ + Phosphatidylserine (didodecanoyl, n-C12:0) => CO2 + Phosphatidylethanolamine (didodecanoyl, n-C12:0) | cytosol | 4.1.1.65 | WP_043522186.1 | -
ACPPAT140: Acyl-(acyl carrier protein):phosphate acyltransferase (C14:0) | H+ + Myristoyl-ACP (n-C14:0ACP) + Phosphate => Acyl carrier protein + Tetradecanoyl-phosphate (n-C14:0) | cytosol | - | WP_083999311.1 or (WP_043525078.1 and WP_083999311.1) | -
APG3PAT140: Acyl-phosphate:glycerol-3-phosphate acyltransferase (C14:0) | Glycerol 3-phosphate + Tetradecanoyl-phosphate (n-C14:0) => 1-tetradecanoyl-sn-glycerol 3-phosphate + H+ + Phosphate | cytosol | - | - | -
AGPAT140: 1-tetradecanoyl-sn-glycerol 3-phosphate O-acyltransferase (n-C14:0) | 1-tetradecanoyl-sn-glycerol 3-phosphate + Myristoyl-ACP (n-C14:0ACP) => Acyl carrier protein + 1,2-ditetradecanoyl-sn-glycerol 3-phosphate | cytosol | 2.3.1.51 | WP_043524671.1 or WP_043531651.1 | -
DASYN140: CDP-diacylglycerol synthetase (n-C14:0) | CTP + H+ + 1,2-ditetradecanoyl-sn-glycerol 3-phosphate => CDP-1,2-ditetradecanoylglycerol + Diphosphate | cytosol | 2.7.7.41 | WP_043532576.1 | -
PSSA140: Phosphatidylserine syntase (n-C14:0) | CDP-1,2-ditetradecanoylglycerol + L-Serine => CMP + H+ + Phosphatidylserine (ditetradecanoyl, n-C14:0) | cytosol | - | WP_043531268.1 | -
PSD140: Phosphatidylserine decarboxylase (n-C14:0) | H+ + Phosphatidylserine (ditetradecanoyl, n-C14:0) => CO2 + Phosphatidylethanolamine (ditetradecanoyl, n-C14:0) | cytosol | - | WP_043522186.1 | -
ACPPAT141: Acyl-(acyl carrier protein):phosphate acyltransferase (C14:1) | H+ + Phosphate + Cis-tetradec-7-enoyl-[acyl-carrier protein] (n-C14:1) => Acyl carrier protein + Tetradecanoyl-phosphate (n-C14:1) | cytosol | - | WP_083999311.1 or (WP_043525078.1 and WP_083999311.1) | -
APG3PAT141: Acyl-phosphate:glycerol-3-phosphate acyltransferase (C14:1) | Glycerol 3-phosphate + Tetradecanoyl-phosphate (n-C14:1) => 1-tetradec-7-enoyl-sn-glycerol 3-phosphate + H+ + Phosphate | cytosol | - | - | -
AGPAT141: 1-tetradec-7-enoyl-sn-glycerol 3-phosphate O-acyltransferase (n-C14:1) | 1-tetradec-7-enoyl-sn-glycerol 3-phosphate + Cis-tetradec-7-enoyl-[acyl-carrier protein] (n-C14:1) => Acyl carrier protein + 1,2-ditetradec-7-enoyl-sn-glycerol 3-phosphate | cytosol | 2.3.1.51 | WP_043524671.1 or WP_043531651.1 | -
ACPPAT160: Acyl-(acyl carrier protein):phosphate acyltransferase (C16:0) | H+ + Palmitoyl-ACP (n-C16:0ACP) + Phosphate => Acyl carrier protein + Hexadecanoyl-phosphate (n-C16:0) | cytosol | - | WP_083999311.1 or (WP_043525078.1 and WP_083999311.1) | -
APG3PAT160: Acyl-phosphate:glycerol-3-phosphate acyltransferase (C16:0) | Glycerol 3-phosphate + Hexadecanoyl-phosphate (n-C16:0) => 1-hexadecanoyl-sn-glycerol 3-phosphate + H+ + Phosphate | cytosol | - | - | -
AGPAT160: 1-hexadecanoyl-sn-glycerol 3-phosphate O-acyltransferase (n-C16:0) | 1-hexadecanoyl-sn-glycerol 3-phosphate + Palmitoyl-ACP (n-C16:0ACP) => Acyl carrier protein + 1,2-dihexadecanoyl-sn-glycerol 3-phosphate | cytosol | 2.3.1.51 | WP_043523871.1 or WP_043524671.1 or WP_043531651.1 or WP_052164572.1 | -
DASYN160: CDP-diacylglycerol synthetase (n-C16:0) | CTP + H+ + 1,2-dihexadecanoyl-sn-glycerol 3-phosphate => CDP-1,2-dihexadecanoylglycerol + Diphosphate | cytosol | 2.7.7.41 | WP_043532576.1 or WP_084000003.1 | -
PGSA160: Phosphatidylglycerol synthase (n-C16:0) | CDP-1,2-dihexadecanoylglycerol + Glycerol 3-phosphate => CMP + H+ + Phosphatidylglycerophosphate (dihexadecanoyl, n-C16:0) | cytosol | 2.7.8.5 | WP_043532537.1 or WP_043533796.1 | -
PSSA160: Phosphatidylserine syntase (n-C16:0) | CDP-1,2-dihexadecanoylglycerol + L-Serine => CMP + H+ + Phosphatidylserine (dihexadecanoyl, n-C16:0) | cytosol | 2.7.8.8 | WP_043531268.1 | -
PSD160: Phosphatidylserine decarboxylase (n-C16:0) | H+ + Phosphatidylserine (dihexadecanoyl, n-C16:0) => CO2 + Phosphatidylethanolamine (dihexadecanoyl, n-C16:0) | cytosol | 4.1.1.65 | WP_043522186.1 | -
ACPPAT161: Acyl-(acyl carrier protein):phosphate acyltransferase (C16:1) | H+ + Cis-hexadec-9-enoyl-[acyl-carrier protein] (n-C16:1) + Phosphate => Acyl carrier protein + Hexadecanoyl-phosphate (n-C16:1) | cytosol | - | WP_083999311.1 or (WP_043525078.1 and WP_083999311.1) | -
APG3PAT161: Acyl-phosphate:glycerol-3-phosphate acyltransferase (C16:1) | Glycerol 3-phosphate + Hexadecanoyl-phosphate (n-C16:1) => 1-hexadec-9-enoyl-sn-glycerol 3-phosphate + H+ + Phosphate | cytosol | - | - | -
AGPAT161: 1-hexadec-7-enoyl-sn-glycerol 3-phosphate O-acyltransferase (n-C16:1) | 1-hexadec-9-enoyl-sn-glycerol 3-phosphate + Cis-hexadec-9-enoyl-[acyl-carrier protein] (n-C16:1) => Acyl carrier protein + 1,2-dihexadec-9-enoyl-sn-glycerol 3-phosphate | cytosol | 2.3.1.51 | WP_043524671.1 or WP_043531651.1 or WP_052164572.1 | -
DASYN161: CDP-diacylglycerol synthetase (n-C16:1) | CTP + H+ + 1,2-dihexadec-9-enoyl-sn-glycerol 3-phosphate => CDP-1,2-dihexadec-9-enoylglycerol + Diphosphate | cytosol | 2.7.7.41 | WP_043532576.1 | -
PSSA161: Phosphatidylserine syntase (n-C16:1) | CDP-1,2-dihexadec-9-enoylglycerol + L-Serine => CMP + H+ + Phosphatidylserine (dihexadec-9-enoyl, n-C16:1) | cytosol | 2.7.8.8 | WP_043531268.1 | -
PSD161: Phosphatidylserine decarboxylase (n-C16:1) | H+ + Phosphatidylserine (dihexadec-9-enoyl, n-C16:1) => CO2 + Phosphatidylethanolamine (dihexadec-9enoyl, n-C16:1) | cytosol | 4.1.1.65 | WP_043522186.1 | -
ACPPAT180: Acyl-(acyl carrier protein):phosphate acyltransferase (C18:0) | H+ + Octadecanoyl-ACP (n-C18:0ACP) + Phosphate => Acyl carrier protein + Octadecanoyl-phosphate (n-C18:0) | cytosol | - | WP_083999311.1 or (WP_043525078.1 and WP_083999311.1) | -
APG3PAT180: Acyl-phosphate:glycerol-3-phosphate acyltransferase (C18:0) | Glycerol 3-phosphate + Octadecanoyl-phosphate (n-C18:0) => 1-octadecanoyl-sn-glycerol 3-phosphate + H+ + Phosphate | cytosol | - | - | -
AGPAT180: 1-octadecanoyl-sn-glycerol 3-phosphate O-acyltransferase (n-C18:0) | 1-octadecanoyl-sn-glycerol 3-phosphate + Octadecanoyl-ACP (n-C18:0ACP) => Acyl carrier protein + 1,2-dioctadecanoyl-sn-glycerol 3-phosphate | cytosol | 2.3.1.51 | WP_043524671.1 or WP_043531651.1 or WP_052164572.1 | -
DASYN180: CDP-diacylglycerol synthetase (n-C18:0) | CTP + H+ + 1,2-dioctadecanoyl-sn-glycerol 3-phosphate => CDP-1,2-dioctadecanoylglycerol + Diphosphate | cytosol | 2.7.7.41 | WP_043532576.1 | -
PSSA180: Phosphatidylserine syntase (n-C18:0) | CDP-1,2-dioctadecanoylglycerol + L-Serine => CMP + H+ + Phosphatidylserine (dioctadecanoyl, n-C18:0) | cytosol | 2.7.8.8 | WP_043531268.1 | -
PSD180: Phosphatidylserine decarboxylase (n-C18:0) | H+ + Phosphatidylserine (dioctadecanoyl, n-C18:0) => CO2 + Phosphatidylethanolamine (dioctadecanoyl, n-C18:0) | cytosol | 4.1.1.65 | WP_043522186.1 | -
ACPPAT181: Acyl-(acyl carrier protein):phosphate acyltransferase (C18:1) | H+ + Cis-octadec-11-enoyl-[acyl-carrier protein] (n-C18:1) + Phosphate => Acyl carrier protein + Octadecanoyl-phosphate (n-C18:1) | cytosol | - | WP_083999311.1 or (WP_043525078.1 and WP_083999311.1) | -
APG3PAT181: Acyl-phosphate:glycerol-3-phosphate acyltransferase (C18:1) | Glycerol 3-phosphate + Octadecanoyl-phosphate (n-C18:1) => 1-octadec-11-enoyl-sn-glycerol 3-phosphate + H+ + Phosphate | cytosol | - | - | -
AGPAT181: 1-octadec-7-enoyl-sn-glycerol 3-phosphate O-acyltransferase (n-C18:1) | 1-octadec-11-enoyl-sn-glycerol 3-phosphate + Cis-octadec-11-enoyl-[acyl-carrier protein] (n-C18:1) => Acyl carrier protein + 1,2-dioctadec-11-enoyl-sn-glycerol 3-phosphate | cytosol | 2.3.1.51 | WP_043524671.1 or WP_043531651.1 or WP_052164572.1 | -
DASYN181: CDP-diacylglycerol synthetase (n-C18:1) | CTP + H+ + 1,2-dioctadec-11-enoyl-sn-glycerol 3-phosphate => CDP-1,2-dioctadec-11-enoylglycerol + Diphosphate | cytosol | 2.7.7.41 | WP_043532576.1 | -
PSSA181: Phosphatidylserine syntase (n-C18:1) | CDP-1,2-dioctadec-11-enoylglycerol + L-Serine => CMP + H+ + Phosphatidylserine (dioctadec-11-enoyl, n-C18:1) | cytosol | 2.7.8.8 | WP_043531268.1 | -
PSD181: Phosphatidylserine decarboxylase (n-C18:1) | H+ + Phosphatidylserine (dioctadec-11-enoyl, n-C18:1) => CO2 + Phosphatidylethanolamine (dioctadec-11-enoyl, n-C18:1) | cytosol | 4.1.1.65 | WP_043522186.1 | -
ALR4x: Aldose reductase (acetol) | Acetol + H+ + NADH => (R)-Propane-1,2-diol + NAD+ | cytosol | - | - | -
DAGK120: Diacylglycerol kinase (n-C12:0) | 1,2-Diacyl-sn-glycerol (didodecanoyl, n-C12:0) + ATP => ADP + H+ + 1,2-didodecanoyl-sn-glycerol 3-phosphate | cytosol | - | WP_083998528.1 | -
DAGK140: Diacylglycerol kinase (n-C14:0) | 1,2-Diacyl-sn-glycerol (ditetradecanoyl, n-C14:0) + ATP => ADP + H+ + 1,2-ditetradecanoyl-sn-glycerol 3-phosphate | cytosol | - | WP_083998528.1 | -
DAGK141: Diacylglycerol kinase (n-C14:1) | 1,2-Diacyl-sn-glycerol (ditetradec-7-enoyl, n-C14:1) + ATP => ADP + H+ + 1,2-ditetradec-7-enoyl-sn-glycerol 3-phosphate | cytosol | - | WP_083998528.1 | -
DAGK160: Diacylglycerol kinase (n-C16:0) | 1,2-Diacyl-sn-glycerol (dihexadecanoyl, n-C16:0) + ATP => ADP + H+ + 1,2-dihexadecanoyl-sn-glycerol 3-phosphate | cytosol | 2.7.1.107 | WP_083998528.1 | -
DAGK180: Diacylglycerol kinase (n-C18:0) | 1,2-Diacyl-sn-glycerol (dioctadecanoyl, n-C18:0) + ATP => ADP + H+ + 1,2-dioctadecanoyl-sn-glycerol 3-phosphate | cytosol | - | WP_083998528.1 | -
DAGK181: Diacylglycerol kinase (n-C18:1) | 1,2-Diacyl-sn-glycerol (dioctadec-11-enoyl, n-C18:1) + ATP => ADP + H+ + 1,2-dioctadec-11-enoyl-sn-glycerol 3-phosphate | cytosol | - | WP_083998528.1 | -
GPDDA2: Glycerophosphodiester phosphodiesterase (Glycerophosphoethanolamine) | Sn-Glycero-3-phosphoethanolamine + H2O => Ethanolamine + Glycerol 3-phosphate + H+ | cytosol | 3.1.4.46 | WP_043529034.1 or WP_043532868.1 or WP_083999678.1 or WP_083999763.1 | -
G3PAT160: Glycerol-3-phosphate acyltransferase (C16:0) | Glycerol 3-phosphate + Palmitoyl-ACP (n-C16:0ACP) => 1-hexadecanoyl-sn-glycerol 3-phosphate + Acyl carrier protein | cytosol | 2.3.1.15 | - | -
G3PD1: Glycerol-3-phosphate dehydrogenase (NAD) | Glycerol 3-phosphate + NAD+ <=> Dihydroxyacetone phosphate + H+ + NADH | cytosol | 1.1.1.94 | WP_043523416.1 or WP_043526695.1 or WP_043527465.1 or WP_043533717.1 | -
GPDDA4: Glycerophosphodiester phosphodiesterase (Glycerophosphoglycerol) | Glycerophosphoglycerol + H2O => Glycerol + Glycerol 3-phosphate + H+ | cytosol | 3.1.4.46 | WP_083999678.1 | -
PAPA120pp: Phosphatidate phosphatase (periplasmic, n-C12:0) | H2O + 1,2-didodecanoyl-sn-glycerol 3-phosphate => 1,2-Diacyl-sn-glycerol (didodecanoyl, n-C12:0) + Phosphate | periplasm | - | - | -
PAPA140pp: Phosphatidate phosphatase (periplasmic, n-C14:0) | H2O + 1,2-ditetradecanoyl-sn-glycerol 3-phosphate => 1,2-Diacyl-sn-glycerol (ditetradecanoyl, n-C14:0) + Phosphate | periplasm | - | - | -
PAPA141pp: Phosphatidate phosphatase (periplasmic, n-C14:1) | H2O + 1,2-ditetradec-7-enoyl-sn-glycerol 3-phosphate => 1,2-Diacyl-sn-glycerol (ditetradec-7-enoyl, n-C14:1) + Phosphate | periplasm | - | - | -
PAPA160pp: Phosphatidate phosphatase (periplasmic, n-C16:0) | H2O + 1,2-dihexadecanoyl-sn-glycerol 3-phosphate => 1,2-Diacyl-sn-glycerol (dihexadecanoyl, n-C16:0) + Phosphate | periplasm | 3.1.3.4 | - | -
PAPA180pp: Phosphatidate phosphatase (periplasmic, n-C18:0) | H2O + 1,2-dioctadecanoyl-sn-glycerol 3-phosphate => 1,2-Diacyl-sn-glycerol (dioctadecanoyl, n-C18:0) + Phosphate | periplasm | - | - | -
PAPA181pp: Phosphatidate phosphatase (periplasmic, n-C18:1) | H2O + 1,2-dioctadec-11-enoyl-sn-glycerol 3-phosphate => 1,2-Diacyl-sn-glycerol (dioctadec-11-enoyl, n-C18:1) + Phosphate | periplasm | - | - | -
PGPP160pp: Phosphatidylglycerol phosphate phosphatase (periplasm, n-C16:0) | H2O + Phosphatidylglycerophosphate (dihexadecanoyl, n-C16:0) => Phosphatidylglycerol (dihexadecanoyl, n-C16:0) + Phosphate | periplasm | 3.1.3.27 | - | -
PLIPA1G160pp: Phospholipase A1 (phosphatidylglycerol, n-C16:0) (periplasm) | H2O + Phosphatidylglycerol (dihexadecanoyl, n-C16:0) => 2-Acyl-sn-glycero-3-phosphoglycerol (n-C16:0) + H+ + Hexadecanoate (n-C16:0) | periplasm | - | - | -
PLIPA2G160pp: Phospholipase A2 (phosphatidylglycerol, n-C16:0) (periplasm) | H2O + Phosphatidylglycerol (dihexadecanoyl, n-C16:0) => 1-Acyl-sn-glycero-3-phosphoglycerol (n-C16:0) + H+ + Hexadecanoate (n-C16:0) | periplasm | - | - | -
LPLIPAL1G160pp: Lysophospholipase L1 (2-acylglycerophosphoglycerol, n-C16:0) (periplasm) | 1-Acyl-sn-glycero-3-phosphoglycerol (n-C16:0) + H2O => Glycerophosphoglycerol + H+ + Hexadecanoate (n-C16:0) | periplasm | - | - | -
PLIPA1E141pp: Phospholipase A1 (phosphatidylethanolamine, n-C14:1) (periplasm) | H2O + Phosphatidylethanolamine (ditetradec-7-enoyl, n-C14:1) => 2-Acyl-sn-glycero-3-phosphoethanolamine (n-C14:1) + H+ + Tetradecenoate (n-C14:1) | periplasm | - | - | -
PLIPA1G120pp: Phospholipase A1 (phosphatidylglycerol, n-C12:0) (periplasm) | H2O + Phosphatidylglycerol (didodecanoyl, n-C12:0) => 2-Acyl-sn-glycero-3-phosphoglycerol (n-C12:0) + Dodecanoate (n-C12:0) + H+ | periplasm | - | - | -
PLIPA1G140pp: Phospholipase A1 (phosphatidylglycerol, n-C14:0) (periplasm) | H2O + Phosphatidylglycerol (ditetradecanoyl, n-C14:0) => 2-Acyl-sn-glycero-3-phosphoglycerol (n-C14:0) + H+ + Tetradecanoate (n-C14:0) | periplasm | - | - | -
PLIPA1G141pp: Phospholipase A1 (phosphatidylglycerol, n-C14:1) (periplasm) | H2O + Phosphatidylglycerol (ditetradec-7-enoyl, n-C14:1) => 2-Acyl-sn-glycero-3-phosphoglycerol (n-C14:1) + H+ + Tetradecenoate (n-C14:1) | periplasm | - | - | -
PLIPA1G161pp: Phospholipase A1 (phosphatidylglycerol, n-C16:1) (periplasm) | H2O + Phosphatidylglycerol (dihexadec-9-enoyl, n-C16:1) => 2-Acyl-sn-glycero-3-phosphoglycerol (n-C16:1) + H+ + Hexadecenoate (n-C16:1) | periplasm | - | - | -
PLIPA1G180pp: Phospholipase A1 (phosphatidylglycerol, n-C18:0) (periplasm) | H2O + Phosphatidylglycerol (dioctadecanoyl, n-C18:0) => 2-Acyl-sn-glycero-3-phosphoglycerol (n-C18:0) + H+ + Octadecanoate (n-C18:0) | periplasm | - | - | -
PLIPA1G181pp: Phospholipase A1 (phosphatidylglycerol, n-C18:1) (periplasm) | H2O + Phosphatidylglycerol (dioctadec-11-enoyl, n-C18:1) => 2-Acyl-sn-glycero-3-phosphoglycerol (n-C18:1) + H+ + Octadecenoate (n-C18:1) | periplasm | - | - | -
PLIPA2A141pp: Phospholipase A2 (phosphatidate, n-C14:1) (periplasm) | H2O + 1,2-ditetradec-7-enoyl-sn-glycerol 3-phosphate => 1-tetradec-7-enoyl-sn-glycerol 3-phosphate + H+ + Tetradecenoate (n-C14:1) | periplasm | 3.1.1.4 | - | -
LPLIPAL1A141pp: Lysophospholipase L1 (2-acylglycerophosphotidate, n-C14:1) (periplasm) | 1-tetradec-7-enoyl-sn-glycerol 3-phosphate + H2O => Glycerol 3-phosphate + H+ + Tetradecenoate (n-C14:1) | periplasm | 3.1.1.5 | - | -
PLIPA2E120pp: Phospholipase A2 (phosphatidylethanolamine, n-C12:0) (periplasm) | H2O + Phosphatidylethanolamine (didodecanoyl, n-C12:0) => 1-Acyl-sn-glycero-3-phosphoethanolamine (n-C12:0) + Dodecanoate (n-C12:0) + H+ | periplasm | - | - | -
LPLIPAL1E120pp: Lysophospholipase L1 (2-acylglycerophosphoethanolamine, n-C12:0) (periplasm) | 1-Acyl-sn-glycero-3-phosphoethanolamine (n-C12:0) + H2O => Dodecanoate (n-C12:0) + Sn-Glycero-3-phosphoethanolamine + H+ | periplasm | - | - | -
PLIPA2E140pp: Phospholipase A2 (phosphatidylethanolamine, n-C14:0) (periplasm) | H2O + Phosphatidylethanolamine (ditetradecanoyl, n-C14:0) => 1-Acyl-sn-glycero-3-phosphoethanolamine (n-C14:0) + H+ + Tetradecanoate (n-C14:0) | periplasm | - | - | -
LPLIPAL1E140pp: Lysophospholipase L1 (2-acylglycerophosphoethanolamine, n-C14:0) (periplasm) | 1-Acyl-sn-glycero-3-phosphoethanolamine (n-C14:0) + H2O => Sn-Glycero-3-phosphoethanolamine + H+ + Tetradecanoate (n-C14:0) | periplasm | - | - | -
PLIPA2E160pp: Phospholipase A2 (phosphatidylethanolamine, n-C16:0) (periplasm) | H2O + Phosphatidylethanolamine (dihexadecanoyl, n-C16:0) => 1-Acyl-sn-glycero-3-phosphoethanolamine (n-C16:0) + H+ + Hexadecanoate (n-C16:0) | periplasm | - | - | -
LPLIPAL1E160pp: Lysophospholipase L1 (2-acylglycerophosphoethanolamine, n-C16:0) (periplasm) | 1-Acyl-sn-glycero-3-phosphoethanolamine (n-C16:0) + H2O => Sn-Glycero-3-phosphoethanolamine + H+ + Hexadecanoate (n-C16:0) | periplasm | - | - | -
PLIPA2E161pp: Phospholipase A2 (phosphatidylethanolamine, n-C16:1) (periplasm) | H2O + Phosphatidylethanolamine (dihexadec-9enoyl, n-C16:1) => 1-Acyl-sn-glycero-3-phosphoethanolamine (n-C16:1) + H+ + Hexadecenoate (n-C16:1) | periplasm | - | - | -
LPLIPAL1E161pp: Lysophospholipase L1 (2-acylglycerophosphoethanolamine, n-C16:1) (periplasm) | 1-Acyl-sn-glycero-3-phosphoethanolamine (n-C16:1) + H2O => Sn-Glycero-3-phosphoethanolamine + H+ + Hexadecenoate (n-C16:1) | periplasm | - | - | -
PLIPA2E180pp: Phospholipase A2 (phosphatidylethanolamine, n-C18:0) (periplasm) | H2O + Phosphatidylethanolamine (dioctadecanoyl, n-C18:0) => 1-Acyl-sn-glycero-3-phosphoethanolamine (n-C18:0) + H+ + Octadecanoate (n-C18:0) | periplasm | - | - | -
LPLIPAL1E180pp: Lysophospholipase L1 (2-acylglycerophosphoethanolamine, n-C18:0) (periplasm) | 1-Acyl-sn-glycero-3-phosphoethanolamine (n-C18:0) + H2O => Sn-Glycero-3-phosphoethanolamine + H+ + Octadecanoate (n-C18:0) | periplasm | - | - | -
PLIPA2E181pp: Phospholipase A2 (phosphatidylethanolamine, n-C18:1) (periplasm) | H2O + Phosphatidylethanolamine (dioctadec-11-enoyl, n-C18:1) => 1-Acyl-sn-glycero-3-phosphoethanolamine (n-C18:1) + H+ + Octadecenoate (n-C18:1) | periplasm | - | - | -
LPLIPAL1E181pp: Lysophospholipase L1 (2-acylglycerophosphoethanolamine, n-C18:1) (periplasm) | 1-Acyl-sn-glycero-3-phosphoethanolamine (n-C18:1) + H2O => Sn-Glycero-3-phosphoethanolamine + H+ + Octadecenoate (n-C18:1) | periplasm | - | - | -
SO3R: Sulfite reductase | 5 H+ + 3 NADH + Sulfite => 3 H2O + Hydrogen sulfide + 3 NAD+ | cytosol | - | - | -

Genes: WP_043522628.1, WP_083999311.1, WP_043525078.1, WP_043524671.1, WP_043531651.1, WP_043523871.1, WP_052164572.1, WP_083998528.1, WP_043532576.1, WP_084000003.1, WP_043523416.1, WP_043526695.1, WP_043527465.1, WP_043533717.1, WP_043529034.1, WP_043532868.1, WP_083999678.1, WP_083999763.1, WP_043532537.1, WP_043533796.1, WP_043522186.1, WP_043531268.1